One subsystem of AGORA2 Propionibacterium avidum ATCC 25577, a genome-scale metabolic model of Propionibacterium avidum ATCC 25577, version 2.01: 4 reactions and 13 genes.
Reactions are grouped by the subsystem they have in other AGORA2 strains.

- Asparagusate + proton + Nicotinamide adenine dinucleotide - reduced <-> 3-Mercapto-2-mercaptomethylpropanoate + Nicotinamide adenine dinucleotide in the cytoplasm. NADH:asparagusate oxidoreductase, encoded by WP_004810552.1.
- Nicotinamide adenine dinucleotide phosphate + Protein dithiol <-> proton + Nicotinamide adenine dinucleotide phosphate - reduced + Protein disulfide in the cytoplasm. NADPH protein-disulfide oxidoreductase, encoded by HMPREF9153_RS00550 or HMPREF9153_RS02340 or HMPREF9153_RS03310 or HMPREF9153_RS01855 or HMPREF9153_RS03360 or HMPREF9153_RS10320 or HMPREF9153_RS01145 or HMPREF9153_RS04595. MetaNetX MNXR7442.
- ATP + Dephospho-CoA + proton <-> Adenine + 2-(5-triphosphoribosyl)-3-dephospho-CoA in the cytoplasm. triphosphoribosyl-dephospho-CoA synthase, encoded by HMPREF9153_RS09505 or WP_004809694.1 or HMPREF9153_RS04195.
- Water + Peptide-L-methionine + Oxidized thioredoxin <-> Peptide-L-methionine (R)-S-oxide + Reduced thioredoxin in the cytoplasm. Peptide-methionine thioredoxin-disulfide S-oxidoreductase, encoded by HMPREF9153_RS09140. MetaNetX MNXR85179.

Subsystem: Others